# Predicted complex BTF3-BTF3L4-NACA2
Organism: Homo sapiens
Complex Portal accession: CPX-20772

Components:
BTF3 (Transcription factor BTF3, UniProt P20290)
BTF3L4 (Transcription factor BTF3 homolog 4, UniProt Q96K17)
NACA2 (Nascent polypeptide-associated complex subunit alpha-2, UniProt Q9H009)

hu.MAP: huMAP3_07619.1
Evidence: machine learning method evidence used in automatic assertion (ECO:0008004)